2-deoxy-D-ribose 1-phosphate degradation in Qiania dongpingensis

Class: Carbohydrate degradation. Proteins placed by automatic annotation (unreviewed entries).

Sub-pathway: D-glyceraldehyde 3-phosphate and acetaldehyde from 2-deoxy-alpha-D-ribose 1-phosphate
Step 2 of 2: deoxyribose-phosphate aldolase (EC 4.1.2.4). Genes: deoC (H9Q78_14145, A0A7G9G415)
  2-deoxy-D-ribose 5-phosphate = D-glyceraldehyde 3-phosphate + acetaldehyde [RHEA:12821]
